Chlorocyclohexane and chlorobenzene degradation in Advenella kashmirensis (strain DSM 17095 / LMG 22695 / WT001)
Subsystem of Path2Models BMID000000142656, a genome-scale metabolic model of Advenella kashmirensis (strain DSM 17095 / LMG 22695 / WT001). It holds 8 reactions and 4 genes.
The model assigns no subsystems; reactions are grouped by the KEGG pathway of their KEGG reaction, so a group may be only a fragment of its pathway. Arrows are two-way because the pipeline did not curate directions.

- H2O + trans-dienelactone ⇌ H(+) + maleylacetate in the intracellular. 4-carboxymethylenebut-2-en-4-olide lactonohydrolase (EC 3.1.1.45), encoded by TKWG_05175 or TKWG_07495. KEGG R06838.
- H2O + 4-carboxylatomethylenebut-2-en-4-olide ⇌ H(+) + maleylacetate in the intracellular. 4-Carboxymethylenebut-2-en-4-olide lactonohydrolase (EC 3.1.1.45), encoded by TKWG_05175 or TKWG_07495. KEGG R03893.
- H2O + 2,5-dichloro-trans-dienelactone ⇌ H(+) + 2,5-dichloro-4-oxohex-2-enedioate(2-) in the intracellular. 4-carboxymethylenebut-2-en-4-olide lactonohydrolase (EC 3.1.1.45), encoded by TKWG_05175 or TKWG_07495. KEGG R06835.
- H(+) + NADH(2-) + benzene + dioxygen ⇌ cis-1,2-dihydrobenzene-1,2-diol + NAD(+) in the intracellular. benzene,NADH:oxygene 1,2-oxidoreductase (EC 1.14.12.3), encoded by TKWG_00640. KEGG R03543.
- H2O + cis-2-chloro-4-carboxylatomethylenebut-2-en-1,4-olide ⇌ H(+) + 2-chloromaleylacetate in the intracellular. R05511 (EC 3.1.1.45), encoded by TKWG_05175 or TKWG_07495. KEGG R05511.
- H(+) + 3-chloro-cis,cis-muconate(2-) ⇌ CO(2) + Cl(-) + protoanemonin in the intracellular. R05390 (EC 5.5.1.1), encoded by TKWG_19600. KEGG R05390.
- H2O + protoanemonin ⇌ H(+) + cis-Acetylacrylate in the intracellular. Protoanemonin lactonohydrolase (EC 3.1.1.45), encoded by TKWG_05175 or TKWG_07495. KEGG R05510.
- H2O + 2,3,5-Trichlorodienelactone ⇌ H(+) + 2,3,5-trichloromaleylacetic acid in the intracellular. 2,3,5-trichlorodienelactone lactonohydrolase (EC 3.1.1.45), encoded by TKWG_05175 or TKWG_07495. KEGG R09136.